Pathway: Thiamine metabolism - Xiamenia xianingshaonis
KEGG pathway ebz00730
Organism: Xiamenia xianingshaonis (Prokaryotes > Bacteria > Actinomycetota > Xiamenia)
Projected from a reference pathway through KEGG orthologs, so not all of it need apply to this organism.
Class: Metabolism > Metabolism of cofactors and vitamins

## Reactions
- Thiamin monophosphate => Thiamine. Thiamin monophosphate + H2O <=> Thiamine + Orthophosphate (R02135, EC 3.1.3.100). Catalysed by ribosome biogenesis GTPase / thiamine phosphate phosphatase: rsgA (J7S26_00215).
- Thiamin diphosphate => Thiamin monophosphate. Thiamin diphosphate + H2O <=> Thiamin monophosphate + Orthophosphate (R00615, EC 3.6.1.-). Catalysed by ribosome biogenesis GTPase / thiamine phosphate phosphatase: rsgA.
- Thiamin diphosphate => Thiamin triphosphate. Thiamin diphosphate + ADP <=> Thiamin triphosphate + AMP (R11319, EC 2.7.4.3). Catalysed by adenylate kinase: J7S26_05735.
- D-Glyceraldehyde 3-phosphate + Pyruvate => 1-Deoxy-D-xylulose 5-phosphate. Pyruvate + D-Glyceraldehyde 3-phosphate <=> 1-Deoxy-D-xylulose 5-phosphate + CO2 (R05636, EC 2.2.1.7). Catalysed by 1-deoxy-D-xylulose-5-phosphate synthase: J7S26_01390.
- [Enzyme]-cysteine + L-Cysteine => [Enzyme]-S-sulfanylcysteine. [Enzyme]-cysteine + L-Cysteine <=> [Enzyme]-S-sulfanylcysteine + L-Alanine (R07460, EC 2.8.1.7). Catalysed by cysteine desulfurase: J7S26_02880.
